One subsystem of Path2Models BMID000000140437, a genome-scale metabolic model of Thermotoga sp. (strain RQ2): 3 reactions and 2 genes.
The model assigns no subsystems; reactions are grouped by the KEGG pathway of their KEGG reaction, so a group may be only a fragment of its pathway. Arrows are two-way because the pipeline did not curate directions.

- H(+) + NADH(2-) + acetyl-CoA(4-) ⇌ CoA + oxirane + NAD(+) in the intracellular. R05351 (EC 1.1.1.-), encoded by TRQ2_0106.
- H(+) + NADH(2-) + trans-3-Chloroallyl aldehyde ⇌ 3-chloroprop-2-en-1-ol + NAD(+) in the intracellular. trans-3-Chloro-2-propene-1-ol:NAD+ oxidoreductase (EC 1.1.1.1), encoded by TRQ2_0836.
- H(+) + NADH(2-) + cis-3-Chloroallyl aldehyde ⇌ cis-3-chloroprop-2-en-1-ol + NAD(+) in the intracellular. cis-3-chloro-2-propene-1-ol:NAD+ oxidoreductase (EC 1.1.1.1), encoded by TRQ2_0836.

Genes: TRQ2_0106, TRQ2_0836

Subsystem: Chloroalkane and chloroalkene degradation